Coenzyme metabolism > iron-sulfur cluster assembly machinery > cytosolic CIA system > transfer phase > assembly factor (NAR1)
Prasinoderma coloniale, MapMan bin assignment (PLAZA 5.0)

Identifier: 7.11.3.2.4
Parent bin: Coenzyme metabolism > iron-sulfur cluster assembly machinery > cytosolic CIA system > transfer phase

Genes assigned to this bin (1):
- PRCOL_00000051
